thiamine salvage IV (yeast)

Organism: Zea mays Tzi8
Source: MaizeGDB_E2P2_Tzi8 E2P2 pathway table (computationally predicted pathway/genome database)

Reaction steps:
1. H2O + thiamine => H+ + 5-(2-hydroxyethyl)-4-methylthiazole + 4-amino-2-methyl-5-pyrimidinemethanol (EC 3.5.99.2; THIAMINASE-RXN)
   enzyme: aminopyrimidine aminohydrolase, encoded by Zm00042ab039460, Zm00042ab181600, Zm00042ab414150
2. ATP + 5-(2-hydroxyethyl)-4-methylthiazole => H+ + ADP + 4-methyl-5-(2-phosphooxyethyl)thiazole (EC 2.7.1.50; THIAZOLSYN3-RXN)
   enzyme: hydroxyethylthiazole kinase, encoded by Zm00042ab356850
3. 4-methyl-5-(2-phosphooxyethyl)thiazole + 4-amino-2-methyl-5-(diphosphooxymethyl)pyrimidine + H+ => thiamine phosphate + diphosphate (EC 2.5.1.3; THI-P-SYN-RXN)
   enzyme: thiamine phosphate synthase, encoded by Zm00042ab143180, Zm00042ab244750, Zm00042ab276760, Zm00042ab405050
4. thiamine phosphate + H2O => thiamine + phosphate (EC 3.1.3.100; RXNQT-4191)
   enzyme: thiamine phosphate phosphatase, encoded by Zm00042ab166610, Zm00042ab374410
5. thiamine + ATP => H+ + thiamine diphosphate + AMP (EC 2.7.6.2; THIAMIN-PYROPHOSPHOKINASE-RXN)
   enzyme: thiamine diphosphokinase, encoded by Zm00042ab135370, Zm00042ab146780, Zm00042ab298750, Zm00042ab324570, Zm00042ab458180
6. ATP + 4-amino-2-methyl-5-pyrimidinemethanol => H+ + ADP + 4-amino-2-methyl-5-(phosphooxymethyl)pyrimidine (EC 2.7.1.49; OHMETPYRKIN-RXN)
   no enzyme is linked to this step in the database
   follows step 1
7. 4-amino-2-methyl-5-(phosphooxymethyl)pyrimidine + ATP => 4-amino-2-methyl-5-(diphosphooxymethyl)pyrimidine + ADP (EC 2.7.4.7; PYRIMSYN3-RXN)
   no enzyme is linked to this step in the database

Genes (15): Zm00042ab039460, Zm00042ab181600, Zm00042ab414150, Zm00042ab356850, Zm00042ab143180, Zm00042ab244750, Zm00042ab276760, Zm00042ab405050, Zm00042ab166610, Zm00042ab374410, Zm00042ab135370, Zm00042ab146780, Zm00042ab298750, Zm00042ab324570, Zm00042ab458180

Identifier: PWY-7356
Synonyms: thiamin salvage IV (yeast)
Pathway class: Thiamine Diphosphate Salvage
Evidence in the reference record: computational
